# Sesquiterpenoid and triterpenoid biosynthesis - Burkholderia anthina
KEGG pathway bann00909
Organism: Burkholderia anthina (Prokaryotes > Bacteria > Betaproteobacteria > Burkholderia)
Projected from a reference pathway through KEGG orthologs, so not all of it need apply to this organism.
Only part of this genome's gene assignments is listed here.
Class: Metabolism > Metabolism of terpenoids and polyketides

[Reactions]
Squalene <=> Diploptene (R07322, EC 5.4.99.17). Catalysed by squalene-hopene/tetraprenyl-beta-curcumene cyclase: shc (JFN94_18175).
Squalene => Diplopterol. Squalene + H2O <=> Diplopterol (R07323, EC 4.2.1.129). Catalysed by squalene-hopene/tetraprenyl-beta-curcumene cyclase: shc.
